Organism: Niallia nealsonii. Proteins placed by automatic annotation (unreviewed entries).

Member: molybdopterin molybdotransferase (EC 2.10.1.1). Genes: CWS01_17720 (A0A2N0YYE1), CWS01_01295 (A0A2N0Z7L4)
  adenylyl-molybdopterin + molybdate = Mo-molybdopterin + AMP + H(+) [RHEA:35047]
Member: GTP 3',8-cyclase (EC 4.1.99.22). Genes: moaA (CWS01_01290, A0A2N0Z7M0)
  GTP + AH2 + S-adenosyl-L-methionine = (8S)-3',8-cyclo-7,8-dihydroguanosine 5'-triphosphate + 5'-deoxyadenosine + L-methionine + A + H(+) [RHEA:49576]
Member: cyclic pyranopterin monophosphate synthase (EC 4.6.1.17). Genes: moaC (CWS01_15515, A0A2N0YZN4)
  (8S)-3',8-cyclo-7,8-dihydroguanosine 5'-triphosphate = cyclic pyranopterin phosphate + diphosphate [RHEA:49580]
Other members. Genes: moaD (CWS01_16715, A0A2N0YZ82), CWS01_10370 (A0A2N0Z2K0)

Pathway: molybdopterin biosynthesis (cofactor biosynthesis) in Niallia nealsonii.
